CTP biosynthesis via de novo pathway in Mesocestoides corti

Class: Pyrimidine metabolism. Proteins placed by automatic annotation (unreviewed entries).

Sub-pathway: CTP from UDP
Step 2 of 2: CTP synthase (glutamine hydrolyzing) (EC 6.3.4.2). Genes: MCOS_LOCUS10149 (A0A3P6I9N4)
  UTP + L-glutamine + ATP + H2O = CTP + L-glutamate + ADP + phosphate + 2 H(+) [RHEA:26426]
